Type IVB secretion/DNA transfer system in Haploplasma axanthum NCTC10138

Genome GCF_900660745.1 (Mycoplasmota); 1 of 7 orthologous groups present.

- DotG, Type IVB secretion/DNA transfer system protein DotG/IcmE, contains pentapeptide repeats (COG1357): EXC62_RS07590 (WP_052589776.1, 209 aa)
Not found in this genome: DotC (COG6034), DotD (COG6035), DotE (COG6036), DotF (COG6037), DotH (COG6038), DotN (COG6039)
